UMP biosynthesis via de novo pathway in Gordonia neofelifaecis NRRL B-59395

Class: Pyrimidine metabolism. Proteins placed by automatic annotation (unreviewed entries).

Sub-pathway: (S)-dihydroorotate from bicarbonate
Step 1 of 3: carbamoyl-phosphate synthase (glutamine-hydrolyzing) (EC 6.3.5.5); glutaminase (EC 3.5.1.2). Genes: carA (SCNU_04406, F1YG98)
  hydrogencarbonate + L-glutamine + 2 ATP + H2O = carbamoyl phosphate + L-glutamate + 2 ADP + phosphate + 2 H(+) [RHEA:18633]
  L-glutamine + H2O = L-glutamate + NH4(+) [RHEA:15889]
Step 1 of 3: carbamoyl-phosphate synthase (glutamine-hydrolyzing) (EC 6.3.5.5); carbamoyl-phosphate synthase (ammonia) (EC 6.3.4.16). Genes: carB (SCNU_04411, F1YG99)
  hydrogencarbonate + L-glutamine + 2 ATP + H2O = carbamoyl phosphate + L-glutamate + 2 ADP + phosphate + 2 H(+) [RHEA:18633]
  hydrogencarbonate + NH4(+) + 2 ATP = carbamoyl phosphate + 2 ADP + phosphate + 2 H(+) [RHEA:18029]
Step 2 of 3: aspartate carbamoyltransferase (EC 2.1.3.2). Genes: pyrB (SCNU_04391, F1YG95)
  carbamoyl phosphate + L-aspartate = N-carbamoyl-L-aspartate + phosphate + H(+) [RHEA:20013]
Step 3 of 3: dihydroorotase (EC 3.5.2.3). Genes: pyrC (SCNU_04396, F1YG96)
  (S)-dihydroorotate + H2O = N-carbamoyl-L-aspartate + H(+) [RHEA:24296]

Sub-pathway: orotate from (S)-dihydroorotate (quinone route)
Step 1 of 1: dihydroorotate dehydrogenase (quinone) (EC 1.3.5.2). Genes: pyrD (SCNU_04946, F1YGM7)
  (S)-dihydroorotate + a quinone = orotate + a quinol [RHEA:30187]

Sub-pathway: UMP from orotate
Step 1 of 2: orotate phosphoribosyltransferase (EC 2.4.2.10). Genes: pyrE (SCNU_14369, F1YLT0)
  orotidine 5'-phosphate + diphosphate = orotate + 5-phospho-alpha-D-ribose 1-diphosphate [RHEA:10380]
Step 2 of 2: orotidine-5'-phosphate decarboxylase (EC 4.1.1.23). Genes: SCNU_04416 (F1YGA0)
  orotidine 5'-phosphate + H(+) = UMP + CO2 [RHEA:11596]
